IMP biosynthesis via de novo pathway in Stenotrophomonas pictorum JCM 9942

Class: Purine metabolism. Proteins placed by automatic annotation (unreviewed entries).

Sub-pathway: IMP from 5-formamido-1-(5-phospho-D-ribosyl)imidazole-4-carboxamide
Step 1 of 1: IMP cyclohydrolase (EC 3.5.4.10); phosphoribosylaminoimidazolecarboxamide formyltransferase (EC 2.1.2.3). Genes: purH (ARC78_09405, A0A0R0AAY8)
  IMP + H2O = 5-formamido-1-(5-phospho-D-ribosyl)imidazole-4-carboxamide [RHEA:18445]
  (6R)-10-formyltetrahydrofolate + 5-amino-1-(5-phospho-beta-D-ribosyl)imidazole-4-carboxamide = 5-formamido-1-(5-phospho-D-ribosyl)imidazole-4-carboxamide + (6S)-5,6,7,8-tetrahydrofolate [RHEA:22192]

Sub-pathway: N(1)-(5-phospho-D-ribosyl)glycinamide from 5-phospho-alpha-D-ribose 1-diphosphate
Step 1 of 2: amidophosphoribosyltransferase (EC 2.4.2.14). Genes: purF (ARC78_00780, A0A0R0AGU8)
  5-phospho-beta-D-ribosylamine + L-glutamate + diphosphate = 5-phospho-alpha-D-ribose 1-diphosphate + L-glutamine + H2O [RHEA:14905]
Step 2 of 2: phosphoribosylamine--glycine ligase (EC 6.3.4.13). Genes: purD (ARC78_09420, A0A0R0APH9)
  5-phospho-beta-D-ribosylamine + glycine + ATP = N(1)-(5-phospho-beta-D-ribosyl)glycinamide + ADP + phosphate + H(+) [RHEA:17453]

Sub-pathway: N(2)-formyl-N(1)-(5-phospho-D-ribosyl)glycinamide from N(1)-(5-phospho-D-ribosyl)glycinamide (10-formyl THF route)
Step 1 of 1: phosphoribosylglycinamide formyltransferase 1 (EC 2.1.2.2). Genes: purN (ARC78_13600, A0A0R0A3V1)
  N(1)-(5-phospho-beta-D-ribosyl)glycinamide + (6R)-10-formyltetrahydrofolate = N(2)-formyl-N(1)-(5-phospho-beta-D-ribosyl)glycinamide + (6S)-5,6,7,8-tetrahydrofolate + H(+) [RHEA:15053]

Sub-pathway: N(2)-formyl-N(1)-(5-phospho-D-ribosyl)glycinamide from N(1)-(5-phospho-D-ribosyl)glycinamide (formate route)
Step 1 of 1: phosphoribosylglycinamide formyltransferase 2 (EC 6.3.1.21). Genes: purT (ARC78_13450, A0A0R0A4H9)
  N(1)-(5-phospho-beta-D-ribosyl)glycinamide + formate + ATP = N(2)-formyl-N(1)-(5-phospho-beta-D-ribosyl)glycinamide + ADP + phosphate + H(+) [RHEA:24829]

Sub-pathway: 5-amino-1-(5-phospho-D-ribosyl)imidazole from N(2)-formyl-N(1)-(5-phospho-D-ribosyl)glycinamide
Step 1 of 2: phosphoribosylformylglycinamidine synthase (EC 6.3.5.3). Genes: purL (ARC78_10235, A0A0R0AK87)
  N(2)-formyl-N(1)-(5-phospho-beta-D-ribosyl)glycinamide + L-glutamine + ATP + H2O = 2-formamido-N(1)-(5-O-phospho-beta-D-ribosyl)acetamidine + L-glutamate + ADP + phosphate + H(+) [RHEA:17129]
Step 2 of 2: phosphoribosylformylglycinamidine cyclo-ligase (EC 6.3.3.1). Genes: purM (ARC78_13585, A0A0R0AGQ3)
  2-formamido-N(1)-(5-O-phospho-beta-D-ribosyl)acetamidine + ATP = 5-amino-1-(5-phospho-beta-D-ribosyl)imidazole + ADP + phosphate + H(+) [RHEA:23032]

Sub-pathway: 5-amino-1-(5-phospho-D-ribosyl)imidazole-4-carboxylate from 5-amino-1-(5-phospho-D-ribosyl)imidazole (N5-CAIR route)
Step 1 of 2: 5-(carboxyamino)imidazole ribonucleotide synthase (EC 6.3.4.18). Genes: purK (ARC78_11665, A0A0R0AH79)
  5-amino-1-(5-phospho-beta-D-ribosyl)imidazole + hydrogencarbonate + ATP = 5-carboxyamino-1-(5-phospho-D-ribosyl)imidazole + ADP + phosphate + 2 H(+) [RHEA:19317]
Step 2 of 2: 5-(carboxyamino)imidazole ribonucleotide mutase (EC 5.4.99.18). Genes: purE (ARC78_11660, A0A0R0A9P9)
  5-carboxyamino-1-(5-phospho-D-ribosyl)imidazole + H(+) = 5-amino-1-(5-phospho-D-ribosyl)imidazole-4-carboxylate [RHEA:13193]

Sub-pathway: 5-amino-1-(5-phospho-D-ribosyl)imidazole-4-carboxamide from 5-amino-1-(5-phospho-D-ribosyl)imidazole-4-carboxylate
Step 1 of 2: phosphoribosylaminoimidazolesuccinocarboxamide synthase (EC 6.3.2.6). Genes: purC (ARC78_09615, A0A0R0APK9)
  5-amino-1-(5-phospho-D-ribosyl)imidazole-4-carboxylate + L-aspartate + ATP = (2S)-2-[5-amino-1-(5-phospho-beta-D-ribosyl)imidazole-4-carboxamido]succinate + ADP + phosphate + 2 H(+) [RHEA:22628]
Step 2 of 2: adenylosuccinate lyase (EC 4.3.2.2). Genes: ARC78_06635 (A0A0R0AI03)
  (2S)-2-[5-amino-1-(5-phospho-beta-D-ribosyl)imidazole-4-carboxamido]succinate = 5-amino-1-(5-phospho-beta-D-ribosyl)imidazole-4-carboxamide + fumarate [RHEA:23920]
  N(6)-(1,2-dicarboxyethyl)-AMP = fumarate + AMP [RHEA:16853]

Sub-pathway: formate from 10-formyl-5,6,7,8-tetrahydrofolate
Step 1 of 1: formyltetrahydrofolate deformylase (EC 3.5.1.10). Genes: purU (ARC78_02775, A0A0R0AKR8)
  (6R)-10-formyltetrahydrofolate + H2O = (6S)-5,6,7,8-tetrahydrofolate + formate + H(+) [RHEA:19833]
